Trehalose biosynthesis in Psychroflexus sediminis

Class: Glycan biosynthesis. Proteins placed by automatic annotation (unreviewed entries).

Member: alpha,alpha-trehalose-phosphate synthase (UDP-forming) (EC 2.4.1.15). Genes: SAMN04488027_101142 (A0A1G7U002)
  D-glucose 6-phosphate + UDP-alpha-D-glucose = alpha,alpha-trehalose 6-phosphate + UDP + H(+) [RHEA:18889]
